Pathway: Flagellar assembly - Pandoraea apista
KEGG pathway papi02040
Organism: Pandoraea apista (Prokaryotes > Bacteria > Betaproteobacteria > Pandoraea)
Projected from a reference pathway through KEGG orthologs, so not all of it need apply to this organism.
Class: Cellular Processes > Cell motility

[Genes]
* SG18_08250: flagellar hook-basal body protein FliE [K02408]
* SG18_14270: hypothetical protein [K02408]
* SG18_08255: flagellar M-ring protein FliF [K02409]
* SG18_14100: hypothetical protein [K02409]
* fliG (SG18_08260): flagellar motor switch protein G [K02410]
* SG18_14105: hypothetical protein [K02410]
* SG18_08265: hypothetical protein [K02411]
* SG18_08270: ATP synthase [K02412; EC 7.4.2.8]
* fliI (SG18_14115): ATP synthase [K02412; EC 7.4.2.8]
* SG18_08275: flagellar export protein FliJ [K02413]
* SG18_14140: hypothetical protein [K02414]
* SG18_08285: flagellar basal body protein FliL [K02415]
* fliM (SG18_08290): flagellar motor switch protein FliM [K02416]
* SG18_14265: hypothetical protein [K02416]
* SG18_08295: flagellar motor switch protein FliN [K02417]
* SG18_14260: hypothetical protein [K02417]
* SG18_25495: hypothetical protein [K02418]
* fliP (SG18_08305): flagellar biosynthesis protein flip [K02419]
* SG18_14255: flagellar biosynthesis protein flip [K02419]
* SG18_08310: flagellar biosynthetic protein FliQ [K02420]
* SG18_14250: flagellar biosynthesis protein FliQ [K02420]
* SG18_08315: flagellar biosynthesis protein FliR [K02421]
* SG18_14245: flagellar biosynthesis protein FliR [K02421]
* SG18_08405: flagellar biosynthesis protein FlhA [K02400]
* SG18_14235: flagellar biosynthesis protein FlhA [K02400]
* SG18_08410: flagellar biosynthesis protein FlhB [K02401]
* SG18_14240: flagellar biosynthesis protein FlhB [K02401]
* SG18_25500: flagellar basal body P-ring biosynthesis protein FlgA [K02386]
* SG18_08370: flagellar basal-body rod protein FlgB [K02387]
* SG18_14170: hypothetical protein [K02387]
* flgC (SG18_08365): flagellar basal body rod protein FlgC [K02388]
* SG18_14175: flagellar basal body rod protein FlgC [K02388]
* flgD (SG18_08360): flagellar basal body rod modification protein [K02389]
* SG18_26185: hypothetical protein [K02389]
* flgE (SG18_08355): flagellar hook protein FlgE [K02390]
* SG18_14185: hypothetical protein [K02390]
* flgF (SG18_08350): flagellar basal body rod protein FlgF [K02391]
* SG18_14190: hypothetical protein [K02391]
* flgG (SG18_08345): flagellar basal body rod protein FlgG [K02392]
* flgG (SG18_14195): flagellar basal body rod protein FlgG [K02392]
* SG18_08160: hypothetical protein [K02393]
* SG18_08340: flagellar L-ring protein FlgH [K02393]
* flgH (SG18_14200): flagellar basal body L-ring protein [K02393]
* SG18_08335: flagellar P-ring protein FlgI [K02394]
* SG18_14205: flagellar P-ring protein FlgI [K02394]
* flgJ (SG18_08330): flagellar rod assembly protein FlgJ [K02395]
* SG18_26190: hypothetical protein [K02395]
* SG18_08325: hypothetical protein [K02396]
* SG18_14215: hypothetical protein [K02396]
* SG18_08320: hypothetical protein [K02397]
* SG18_08220: hypothetical protein [K02406]
* SG18_14230: hypothetical protein [K02406]
* SG18_08225: hypothetical protein [K02407]
* SG18_14125: hypothetical protein [K02407]
* SG18_08230: flagellar biosynthesis protein FliS [K02422]
* SG18_14130: hypothetical protein [K02422]
* SG18_08235: hypothetical protein [K02423]
* SG18_08475: flagellar motor protein MotA [K02556]
* SG18_14150: hypothetical protein [K02556]
* motB (SG18_08470): flagellar motor protein MotB [K02557]
* SG18_08380: hypothetical protein [K02398]
* SG18_14160: hypothetical protein [K02398]
* SG18_08385: hypothetical protein [K02399]
* SG18_17520: cysteine ABC transporter substrate-binding protein [K02424]
* SG18_23815: RNA polymerase sigma factor RpoD [K03086]
* SG18_08485: transcriptional regulator [K02403]
* SG18_08480: transcriptional regulator [K02402]
* SG18_11625: RNA polymerase subunit sigma-54 [K03092]
* SG18_08390: RNA polymerase sigma70 [K02405]
